Oxidative phosphorylation - Arachidicoccus ginsenosidimutans
KEGG pathway arb00190
Organism: Arachidicoccus ginsenosidimutans (Prokaryotes > Bacteria > Bacteroidota > Arachidicoccus)
Derived from the reference map by orthology, which does not show that the pathway is active here.
Only part of this genome's gene assignments is listed here.
Class: Metabolism > Energy metabolism

Reactions:
Succinate + Quinone => Fumarate + Hydroquinone. Quinone + Succinate <=> Hydroquinone + Fumarate (R02164, EC 1.3.5.1). Catalysed by succinate dehydrogenase flavoprotein subunit: sdhA (A9P82_01325); succinate dehydrogenase iron-sulfur subunit: A9P82_01330.
Ubiquinone + NADH + H+ => Ubiquinol + NAD+. Ubiquinone + NADH + H+ + 4 H+ <=> Ubiquinol + NAD+ + 4 H+ (R11945, EC 7.1.1.2). Catalysed by NADH-quinone oxidoreductase subunit A: A9P82_12575; NADH-quinone oxidoreductase subunit B: A9P82_13325; NADH-quinone oxidoreductase subunit C: A9P82_13330; NADH-quinone oxidoreductase subunit D: A9P82_13335; NADH-quinone oxidoreductase subunit E: A9P82_13350; NADH-quinone oxidoreductase subunit F: A9P82_13370; NADH-quinone oxidoreductase subunit G: A9P82_13380; NADH-quinone oxidoreductase subunit H: A9P82_13385; NADH-quinone oxidoreductase subunit I: A9P82_13400; NADH-quinone oxidoreductase subunit J: A9P82_13405; NADH-quinone oxidoreductase subunit K: A9P82_13410; NADH-quinone oxidoreductase subunit L: A9P82_13415; NADH-quinone oxidoreductase subunit M: A9P82_13420; NADH-quinone oxidoreductase subunit N: A9P82_13425.

Other genes on the map:
A9P82_08100: cytochrome BD ubiquinol oxidase subunit I [K00425; EC 7.1.1.7]
A9P82_08105: cytochrome D ubiquinol oxidase subunit II [K00426; EC 7.1.1.7]
A9P82_03530: polyphosphate kinase 1 [K00937; EC 2.7.4.1]
A9P82_04620: inorganic pyrophosphatase [K01507; EC 3.6.1.1]
A9P82_06405: inorganic pyrophosphatase [K01507; EC 3.6.1.1]
A9P82_11365: metal-transporting ATPase [K01535; EC 7.1.2.1]
A9P82_07625: F0F1 ATP synthase subunit beta [K02112; EC 7.1.2.2, 7.2.2.1]
A9P82_13555: protoheme IX farnesyltransferase [K02257; EC 2.5.1.141]
A9P82_11965: hypothetical protein [K02259; EC 1.17.99.9]
A9P82_04370: hypothetical protein [K02274; EC 7.1.1.9]
A9P82_07660: cytochrome c oxidase subunit I [K02274; EC 7.1.1.9]
A9P82_13550: cytochrome c oxidase subunit I [K02274; EC 7.1.1.9]
A9P82_04375: hypothetical protein [K02275; EC 7.1.1.9]
A9P82_13545: cytochrome C oxidase subunit II [K02275; EC 7.1.1.9]
A9P82_13560: cytochrome oxidase subunit III [K02276; EC 7.1.1.9]
A9P82_13565: cytochrome oxidase subunit III [K02276; EC 7.1.1.9]
A9P82_13570: hypothetical protein [K02277; EC 7.1.1.9]
A9P82_02725: NADH dehydrogenase [K03885; EC 1.6.5.9]

Modules complete in this genome:
NADH:quinone oxidoreductase, prokaryotes (M00144)
Cytochrome c oxidase, prokaryotes (M00155)
